One subsystem of EMBL GEMs Streptomyces canus DSM 40275, a genome-scale metabolic model of Streptomyces canus DSM 40275: 20 reactions and 21 genes.
The model file names no subsystems; reactions are grouped by the subsystem or pathway that their identifiers have in BiGG, VMH, KEGG or MetaCyc, so a group may be only a fragment of its pathway.

- H2O + (S)-3-Hydroxyisobutyryl-CoA -> CoA + H+ + 3-Hydroxy-2-methylpropanoate in the cytosol. 3-hydroxyisobutyryl-CoA hydrolase (EC 3.1.2.4), no gene assigned.
- NAD+ + 3-Hydroxy-2-methylpropanoate -> H+ + NADH + (S)-Methylmalonate semialdehyde in the cytosol. 3-hydroxyisobutyrate dehydrogenase (EC 1.1.1.35), no gene assigned.
- H+ + 2 Pyruvate -> (S)-2-Acetolactate + CO2 in the cytosol. Acetolactate synthase (EC 2.2.1.6), encoded by (WP_057616386.1 and WP_062045763.1) or (WP_057616386.1 and WP_062048042.1) or (WP_057616386.1 and WP_062050579.1).
- (R)-2,3-Dihydroxy-3-methylbutanoate + NADP+ <-> (S)-2-Acetolactate + H+ + NADPH in the cytosol. Ketol-acid reductoisomerase (2,3-dihydroxy-3-methylbutanoate) (EC 1.1.1.86), encoded by WP_062045764.1.
- O2 + 2 Isobutyryl-CoA -> 2 H2O + 2 2-Methylprop-2-enoyl-CoA in the cytosol. Acyl CoA dehydrogenase  isobutyryl CoA (EC 1.3.99.2), encoded by WP_062048448.1 or WP_062049603.1.
- (R)-2,3-Dihydroxy-3-methylbutanoate -> 3-Methyl-2-oxobutanoate + H2O in the cytosol. Dihydroxy-acid dehydratase (2,3-dihydroxy-3-methylbutanoate) (EC 4.2.1.9), encoded by WP_062038548.1 or WP_062051683.1.
- 3-Methyl-2-oxobutanoate + Acetyl-CoA + H2O -> 3-Carboxy-3-hydroxy-4-methylpentanoate + CoA + H+ in the cytosol. 2-isopropylmalate synthase (EC 2.3.3.13), encoded by WP_062043187.1 or WP_062045711.1 or WP_062045775.1.
- 2-Isopropylmaleate + H2O <-> 3-Carboxy-3-hydroxy-4-methylpentanoate in the cytosol. 2-isopropylmalate hydratase (EC 4.2.1.33), encoded by WP_057616461.1 and WP_062045791.1.
- H2O + NAD+ + L-Valine <-> 3-Methyl-2-oxobutanoate + H+ + NADH + Ammonium in the cytosol. Valine dehydrogenase (EC 1.4.1.23, 1.4.1.9), encoded by WP_062041440.1.
- 2-Oxoglutarate + L-Valine <-> 3-Methyl-2-oxobutanoate + L-Glutamate in the cytosol. Valine transaminase (EC 2.6.1.6), encoded by WP_062045129.1 or WP_062045773.1.
- 2-Oxoglutarate + L-Isoleucine <-> (S)-3-Methyl-2-oxopentanoate + L-Glutamate in the cytosol. Isoleucine transaminase (EC 2.6.1.42), encoded by WP_062045129.1 or WP_062045773.1.
- 2-Oxoglutarate + L-Leucine <-> 4-Methyl-2-oxopentanoate + L-Glutamate in the cytosol. Leucine transaminase (EC 2.6.1.67), encoded by WP_062045129.1 or WP_062045773.1.
- H2O + L-Leucine + NAD+ <-> 4-Methyl-2-oxopentanoate + H+ + NADH + Ammonium in the cytosol. L leucine dehydrogenase (EC 1.4.1.9), encoded by WP_062041440.1.
- 3-Carboxy-2-hydroxy-4-methylpentanoate + NAD+ -> 3-Carboxy-4-methyl-2-oxopentanoate + H+ + NADH in the cytosol. 3-isopropylmalate dehydrogenase (EC 1.1.1.85), encoded by WP_062045772.1 or WP_062050451.1.
- 3-Carboxy-4-methyl-2-oxopentanoate + H+ -> 4-Methyl-2-oxopentanoate + CO2 in the cytosol. 2-Oxo-4-methyl-3-carboxypentanoate decarboxylation (EC 1.1.1.85), encoded by WP_062050451.1 (can also be spontaneous).
- 3-Carboxy-2-hydroxy-4-methylpentanoate <-> 2-Isopropylmaleate + H2O in the cytosol. 3-isopropylmalate dehydratase (EC 4.2.1.33), encoded by WP_057616461.1 and WP_062045791.1.
- L-Threonine -> 2-Oxobutanoate + Ammonium in the cytosol. L-threonine deaminase (EC 4.3.1.19), encoded by WP_062040234.1 or WP_062045949.1.
- 2-Oxobutanoate + H+ + Pyruvate -> (S)-2-Aceto-2-hydroxybutanoate + CO2 in the cytosol. 2-aceto-2-hydroxybutanoate synthase (EC 2.2.1.6), no gene assigned.
- (S)-2-Aceto-2-hydroxybutanoate + H+ + NADPH <-> (R)-2,3-Dihydroxy-3-methylpentanoate + NADP+ in the cytosol. Ketol-acid reductoisomerase (2-Acetolactate) (EC 1.1.1.86), encoded by WP_062045764.1.
- (R)-2,3-Dihydroxy-3-methylpentanoate -> (S)-3-Methyl-2-oxopentanoate + H2O in the cytosol. Dihydroxy-acid dehydratase (2,3-dihydroxy-3-methylpentanoate) (EC 4.2.1.9), encoded by WP_062038548.1 or WP_062051683.1.

Subsystem: Valine, leucine, and isoleucine metabolism